3-deoxy-D-manno-octulosonate biosynthesis in Pseudohaemophilus paraphrohaemolyticus

Class: Carbohydrate biosynthesis. Proteins placed by automatic annotation (unreviewed entries).

Sub-pathway: 3-deoxy-D-manno-octulosonate from D-ribulose 5-phosphate
Step 2 of 3: 3-deoxy-8-phosphooctulonate synthase (EC 2.5.1.55). Genes: kdsA (DPV92_07665, A0A369ZQV3)
  D-arabinose 5-phosphate + phosphoenolpyruvate + H2O = 3-deoxy-alpha-D-manno-2-octulosonate-8-phosphate + phosphate [RHEA:14053]
